Organism: Ligilactobacillus aviarius. Proteins placed by automatic annotation (unreviewed entries).

Sub-pathway: acetyl-CoA from acetate
Step 1 of 2: acetate kinase (EC 2.7.2.1). Genes: ackA (LAV01_02000, A0A510WQ77), ackA (LAV01_07110, A0A510WRN5), ack1 (LAV01_12440, A0A510WT56)
  acetate + ATP = acetyl phosphate + ADP [RHEA:11352]

Pathway: acetyl-CoA biosynthesis (metabolic intermediate biosynthesis) in Ligilactobacillus aviarius.
